Monobactam biosynthesis - Kingella oralis
KEGG pathway koa00261
Organism: Kingella oralis (Prokaryotes > Bacteria > Betaproteobacteria > Kingella)
Derived from the reference map by orthology, which does not show that the pathway is active here.
Only part of this genome's gene assignments is listed here.
Class: Metabolism > Biosynthesis of other secondary metabolites

Reactions
- (2S,4S)-4-Hydroxy-2,3,4,5-tetrahydrodipicolinate => 2,3,4,5-Tetrahydrodipicolinate. 2,3,4,5-Tetrahydrodipicolinate + NAD+ + H2O <=> (2S,4S)-4-Hydroxy-2,3,4,5-tetrahydrodipicolinate + NADH + H+ (R04198, EC 1.17.1.8). Catalysed by 4-hydroxy-tetrahydrodipicolinate reductase: dapB (H3L93_09095).
- (2S,4S)-4-Hydroxy-2,3,4,5-tetrahydrodipicolinate => 2,3,4,5-Tetrahydrodipicolinate. 2,3,4,5-Tetrahydrodipicolinate + NADP+ + H2O <=> (2S,4S)-4-Hydroxy-2,3,4,5-tetrahydrodipicolinate + NADPH + H+ (R04199, EC 1.17.1.8). Catalysed by 4-hydroxy-tetrahydrodipicolinate reductase: dapB.

Other genes on the map
- asd (H3L93_00465): aspartate-semialdehyde dehydrogenase [K00133; EC 1.2.1.11]
